1-deoxy-D-xylulose 5-phosphate biosynthesis in Blautia hydrogenotrophica DSM 10507

Class: Metabolic intermediate biosynthesis. Proteins placed by automatic annotation (unreviewed entries).

Sub-pathway: 1-deoxy-D-xylulose 5-phosphate from D-glyceraldehyde 3-phosphate and pyruvate
Step 1 of 1: 1-deoxy-D-xylulose-5-phosphate synthase (EC 2.2.1.7). Genes: dxs (RUMHYD_01884, C0CM09)
  D-glyceraldehyde 3-phosphate + pyruvate + H(+) = 1-deoxy-D-xylulose 5-phosphate + CO2 [RHEA:12605]
